IMP biosynthesis via de novo pathway in Synergistes jonesii

Class: Purine metabolism. Proteins placed by automatic annotation (unreviewed entries).

Sub-pathway: 5-amino-1-(5-phospho-D-ribosyl)imidazole from N(2)-formyl-N(1)-(5-phospho-D-ribosyl)glycinamide
Step 1 of 2: phosphoribosylformylglycinamidine synthase (EC 6.3.5.3). Genes: purL (EH55_06160, A0A073IQY5), purS (EH55_06170, A0A073J2P7)
  N(2)-formyl-N(1)-(5-phospho-beta-D-ribosyl)glycinamide + L-glutamine + ATP + H2O = 2-formamido-N(1)-(5-O-phospho-beta-D-ribosyl)acetamidine + L-glutamate + ADP + phosphate + H(+) [RHEA:17129]
Step 1 of 2: phosphoribosylformylglycinamidine synthase (EC 6.3.5.3); glutaminase (EC 3.5.1.2). Genes: purQ (EH55_06165, A0A073IR66)
  N(2)-formyl-N(1)-(5-phospho-beta-D-ribosyl)glycinamide + L-glutamine + ATP + H2O = 2-formamido-N(1)-(5-O-phospho-beta-D-ribosyl)acetamidine + L-glutamate + ADP + phosphate + H(+) [RHEA:17129]
  L-glutamine + H2O = L-glutamate + NH4(+) [RHEA:15889]
Step 2 of 2: phosphoribosylformylglycinamidine cyclo-ligase (EC 6.3.3.1). Genes: purM (EH55_06140, A0A073IR61)
  2-formamido-N(1)-(5-O-phospho-beta-D-ribosyl)acetamidine + ATP = 5-amino-1-(5-phospho-beta-D-ribosyl)imidazole + ADP + phosphate + H(+) [RHEA:23032]

Sub-pathway: 5-amino-1-(5-phospho-D-ribosyl)imidazole-4-carboxylate from 5-amino-1-(5-phospho-D-ribosyl)imidazole (N5-CAIR route)
Step 2 of 2: 5-(carboxyamino)imidazole ribonucleotide mutase (EC 5.4.99.18). Genes: purE (EH55_06120, A0A073IQD6)
  5-carboxyamino-1-(5-phospho-D-ribosyl)imidazole + H(+) = 5-amino-1-(5-phospho-D-ribosyl)imidazole-4-carboxylate [RHEA:13193]

Sub-pathway: 5-amino-1-(5-phospho-D-ribosyl)imidazole-4-carboxamide from 5-amino-1-(5-phospho-D-ribosyl)imidazole-4-carboxylate
Step 1 of 2: phosphoribosylaminoimidazolesuccinocarboxamide synthase (EC 6.3.2.6). Genes: purC (EH55_06150, A0A073INN2)
  5-amino-1-(5-phospho-D-ribosyl)imidazole-4-carboxylate + L-aspartate + ATP = (2S)-2-[5-amino-1-(5-phospho-beta-D-ribosyl)imidazole-4-carboxamido]succinate + ADP + phosphate + 2 H(+) [RHEA:22628]
Step 2 of 2: adenylosuccinate lyase (EC 4.3.2.2). Genes: EH55_11075 (A0A073IM15)
  N(6)-(1,2-dicarboxyethyl)-AMP = fumarate + AMP [RHEA:16853]
  (2S)-2-[5-amino-1-(5-phospho-beta-D-ribosyl)imidazole-4-carboxamido]succinate = 5-amino-1-(5-phospho-beta-D-ribosyl)imidazole-4-carboxamide + fumarate [RHEA:23920]

Sub-pathway: IMP from 5-formamido-1-(5-phospho-D-ribosyl)imidazole-4-carboxamide
Step 1 of 1: IMP cyclohydrolase (EC 3.5.4.10); phosphoribosylaminoimidazolecarboxamide formyltransferase (EC 2.1.2.3). Genes: purH (EH55_06130, A0A073J304)
  IMP + H2O = 5-formamido-1-(5-phospho-D-ribosyl)imidazole-4-carboxamide [RHEA:18445]
  (6R)-10-formyltetrahydrofolate + 5-amino-1-(5-phospho-beta-D-ribosyl)imidazole-4-carboxamide = 5-formamido-1-(5-phospho-D-ribosyl)imidazole-4-carboxamide + (6S)-5,6,7,8-tetrahydrofolate [RHEA:22192]

Sub-pathway: N(1)-(5-phospho-D-ribosyl)glycinamide from 5-phospho-alpha-D-ribose 1-diphosphate
Step 1 of 2: amidophosphoribosyltransferase (EC 2.4.2.14). Genes: purF (EH55_06155, A0A073IQE2), purF (EH55_06145, A0A073J2N9)
  5-phospho-beta-D-ribosylamine + L-glutamate + diphosphate = 5-phospho-alpha-D-ribose 1-diphosphate + L-glutamine + H2O [RHEA:14905]
Step 2 of 2: phosphoribosylamine--glycine ligase (EC 6.3.4.13). Genes: purD (EH55_06125, A0A073IQX9)
  5-phospho-beta-D-ribosylamine + glycine + ATP = N(1)-(5-phospho-beta-D-ribosyl)glycinamide + ADP + phosphate + H(+) [RHEA:17453]
